A KEGG organism pathway
Organism: Saprospira grandis (Prokaryotes > Bacteria > Bacteroidota > Saprospira)
The steps and any description are KEGG's general ones. This genome's genes are matched to them by orthology.

Reaction sequence 1:
1) D-Fructose 6-phosphate + D-Glyceraldehyde 3-phosphate <=> D-Erythrose 4-phosphate + D-Xylulose 5-phosphate (R01067, EC 2.2.1.1). Catalysed by transketolase: tktA (SGRA_2040), tktA (SGRA_2041).
2) D-Erythrose 4-phosphate + D-Fructose 6-phosphate <=> Sedoheptulose 7-phosphate + D-Glyceraldehyde 3-phosphate. Sedoheptulose 7-phosphate + D-Glyceraldehyde 3-phosphate <=> D-Erythrose 4-phosphate + D-Fructose 6-phosphate (R08575, EC 2.2.1.2). Catalysed by transaldolase: talA (SGRA_1258).
3) Sedoheptulose 7-phosphate + D-Glyceraldehyde 3-phosphate <=> D-Ribose 5-phosphate + D-Xylulose 5-phosphate (R01641, EC 2.2.1.1). Catalysed by transketolase: tktA.
4) D-Xylulose 5-phosphate <=> D-Ribulose 5-phosphate. D-Ribulose 5-phosphate <=> D-Xylulose 5-phosphate (R01529, EC 5.1.3.1). Catalysed by ribulose-phosphate 3-epimerase: rpe (SGRA_3477).
5) D-Ribulose 5-phosphate <=> D-Ribose 5-phosphate. D-Ribose 5-phosphate <=> D-Ribulose 5-phosphate (R01056, EC 5.3.1.6). Catalysed by ribose 5-phosphate isomerase B: rpiB (SGRA_0345).

Reaction sequence 2 (genes listed for only part of it):
1) beta-D-Glucose 6-phosphate => D-Glucono-1,5-lactone 6-phosphate. Reaction R02736 or R10907. No gene is listed for this step.
2) D-Glucono-1,5-lactone 6-phosphate => 6-Phospho-D-gluconate. Reaction R02035. No gene is listed for this step.
3) 6-Phospho-D-gluconate => D-Ribulose 5-phosphate. Reaction R01528 or R10221. No gene is listed for this step.
4) D-Ribulose 5-phosphate <=> D-Xylulose 5-phosphate. Reaction R01529 (rpe), as in step 4 of reaction sequence 1.
5) From the product of step 3: D-Ribulose 5-phosphate <=> D-Ribose 5-phosphate. Reaction R01056 (rpiB), as in step 5 of reaction sequence 1.
6) D-Ribose 5-phosphate + D-Xylulose 5-phosphate <=> Sedoheptulose 7-phosphate + D-Glyceraldehyde 3-phosphate. Reaction R01641 (tktA), as in step 3 of reaction sequence 1.
7) Sedoheptulose 7-phosphate + D-Glyceraldehyde 3-phosphate <=> D-Erythrose 4-phosphate + D-Fructose 6-phosphate. Reaction R08575 (talA), as in step 2 of reaction sequence 1.
8) D-Erythrose 4-phosphate + D-Xylulose 5-phosphate <=> D-Fructose 6-phosphate + D-Glyceraldehyde 3-phosphate. Reaction R01067 (tktA), as in step 1 of reaction sequence 1.
9) D-Fructose 6-phosphate <=> alpha-D-Glucose 6-phosphate. alpha-D-Glucose 6-phosphate <=> D-Fructose 6-phosphate (R13199, EC 5.3.1.9). Catalysed by glucose/mannose-6-phosphate isomerase: manA (SGRA_3386).
10) alpha-D-Glucose 6-phosphate <=> beta-D-Glucose 6-phosphate (R02739, EC 5.3.1.9). Catalysed by glucose/mannose-6-phosphate isomerase: manA.

Further reactions:
- D-Fructose 6-phosphate => D-Fructose 1,6-bisphosphate. ATP + D-Fructose 6-phosphate <=> ADP + D-Fructose 1,6-bisphosphate (R00756, EC 2.7.1.11). Catalysed by 6-phosphofructokinase 1: pfk (SGRA_1976).
- D-Fructose 1,6-bisphosphate <=> D-Glyceraldehyde 3-phosphate. D-Fructose 1,6-bisphosphate <=> Glycerone phosphate + D-Glyceraldehyde 3-phosphate (R01068, EC 4.1.2.13). Catalysed by fructose-bisphosphate aldolase, class I: fbaB (SGRA_0025).
- D-Ribose 5-phosphate <=> 5-Phospho-alpha-D-ribose 1-diphosphate. ATP + D-Ribose 5-phosphate <=> AMP + 5-Phospho-alpha-D-ribose 1-diphosphate (R01049, EC 2.7.6.1). Catalysed by ribose-phosphate pyrophosphokinase: prsA (SGRA_1543).
- D-Fructose 1,6-bisphosphate => D-Fructose 6-phosphate. D-Fructose 1,6-bisphosphate + H2O <=> D-Fructose 6-phosphate + Orthophosphate (R00762, EC 3.1.3.11). Catalysed by fructose-1,6-bisphosphatase I: fbp (SGRA_1041).
- alpha-D-Glucose 6-phosphate <=> beta-D-Fructose 6-phosphate (R02740, EC 5.3.1.9). Catalysed by glucose/mannose-6-phosphate isomerase: manA.
- 2-Deoxy-D-ribose 5-phosphate <=> D-Glyceraldehyde 3-phosphate. 2-Deoxy-D-ribose 5-phosphate <=> D-Glyceraldehyde 3-phosphate + Acetaldehyde (R01066, EC 4.1.2.4). Catalysed by deoxyribose-phosphate aldolase: deoC (SGRA_1758).

This pathway is Pentose phosphate pathway - Saprospira grandis.
KEGG pathway sgn00030
Class: Metabolism > Carbohydrate metabolism

The pentose phosphate pathway is a process of glucose turnover that produces NADPH as reducing equivalents and pentoses as essential parts of nucleotides. There are two different phases in the pathway. One is irreversible oxidative phase in which glucose-6P is converted to ribulose-5P by oxidative decarboxylation, and NADPH is generated. The other is reversible non-oxidative phase in which phosphorylated sugars are interconverted to generate xylulose-5P, ribulose-5P, and ribose-5P. Phosphoribosyl pyrophosphate (PRPP) formed from ribose-5P is an activated compound used in the biosynthesis of histidine and purine/pyrimidine nucleotides. This pathway map also shows the Entner-Doudoroff pathway where 6-P-gluconate is dehydrated and then cleaved into pyruvate and glyceraldehyde-3P.

Modules complete in this genome:
- PRPP biosynthesis, ribose-5P => PRPP (M00005)
- Pentose phosphate pathway, non-oxidative phase, fructose-6P => ribose-5P (M00007)
